Organism: Mesorhizobium metallidurans STM 2683. Proteins placed by automatic annotation (unreviewed entries).

Member: L-rhamnose mutarotase (EC 5.1.3.32). Genes: rhaM (MESS2_1020026, M5EFQ3)
  alpha-L-rhamnose = beta-L-rhamnose [RHEA:25584]

Pathway: L-rhamnose metabolism (carbohydrate metabolism) in Mesorhizobium metallidurans STM 2683.
